Organism: Fragaria x ananassa. Proteins placed by automatic annotation (unreviewed entries).

Member: zeaxanthin epoxidase (EC 1.14.15.21). Genes: M9NWI0
  all-trans-zeaxanthin + 4 reduced [2Fe-2S]-[ferredoxin] + 2 O2 + 4 H(+) = all-trans-violaxanthin + 4 oxidized [2Fe-2S]-[ferredoxin] + 2 H2O [RHEA:32443]

Pathway: abscisate biosynthesis (plant hormone biosynthesis) in Fragaria x ananassa.
